EMBL GEMs Polynucleobacter cosmopolitanus MWH MoIso2: Inorganic Ion Transport and Metabolism
Organism: Polynucleobacter cosmopolitanus MWH MoIso2
32 reactions and 17 genes.
The model file names no subsystems; reactions are grouped by the subsystem or pathway that their identifiers have in BiGG, VMH, KEGG or MetaCyc, so a group may be only a fragment of its pathway.

- Calcium [cytosol] + H+ [periplasm] => H+ [cytosol] + Calcium [periplasm]. Calcium (Ca+2) transport out via proton antiport (periplasm), no gene assigned.
- H+ [cytosol] + 2 Chloride [periplasm] => 2 Chloride [cytosol] + H+ [periplasm]. Chloride transport out via proton antiport (2:1) (periplasm), no gene assigned.
- 4 Cu+ + 4 H+ + O2 => 4 Cu2+ + 2 H2O in the periplasm. Cuprous Oxidase (Cu+1) (EC 1.16.3), encoded by WP_089515290.1.
- Cu2+ [periplasm] => Cu2+ [cytosol]. Copper transport in via permease (no H+), encoded by WP_089514639.1.
- ATP [cytosol] + H2O [cytosol] + Fe2+ [periplasm] => ADP [cytosol] + Fe2+ [cytosol] + H+ [cytosol] + Phosphate [cytosol]. Iron (II) transport via ABC system (periplasm), encoded by WP_089515162.1 or WP_089516582.1.
- Fe2+ [periplasm] => Fe2+ [cytosol]. Iron (+2) transport in via permease (no H+), encoded by WP_089514639.1.
- ATP [cytosol] + H2O [cytosol] + Fe-enterobactin [periplasm] => ADP [cytosol] + Fe-enterobactin [cytosol] + H+ [cytosol] + Phosphate [cytosol]. Fe-enterobactin transport via ABC system (periplasm) (EC 3.6.3.34), no gene assigned.
- 2 Fe-enterobactin + Reduced riboflavin => 2 Enterochelin + 2 Fe2+ + 2 H+ + Riboflavin in the cytosol. Fe-enterobactin reduction (Fe(III)-unloading), no gene assigned.
- Enterochelin [periplasm] + H+ [periplasm] => H+ [cytosol] + Enterochelin [extracellular space]. Enterochelin transport (secretion periplasm), encoded by WP_089515246.1 or WP_089516207.1.
- 4 Fe2+ + 4 H+ + O2 => 4 Fe3+ + 2 H2O in the periplasm. Ferroxidase (EC 1.16.3.1), encoded by WP_089515290.1.
- ATP [cytosol] + H2O [cytosol] + Fe3+ [periplasm] => ADP [cytosol] + Fe3+ [cytosol] + H+ [cytosol] + Phosphate [cytosol]. Iron (III) transport via ABC system (periplasm to cytoplasm) (EC 3.6.3.30), encoded by WP_089515027.1 and WP_089515447.1 and WP_089516483.1.
- Magnesium [periplasm] => Magnesium [cytosol]. Magnesium (+2) transport in via diffusion, encoded by WP_089515184.1.
- ATP [cytosol] + H2O [cytosol] + Molybdate [periplasm] => ADP [cytosol] + H+ [cytosol] + Molybdate [cytosol] + Phosphate [cytosol]. Molybdate transport via ABC system (periplasm) (EC 3.6.3.29), no gene assigned.
- Ammonium [periplasm] <=> Ammonium [cytosol]. Ammonia reversible transport (periplasm), encoded by WP_089514848.1 (can also be spontaneous).
- O2 [periplasm] <=> O2 [cytosol]. O2 transport via diffusion (periplasm), spontaneous (no gene).
- ATP [cytosol] + H2O [cytosol] + Phosphate [periplasm] => ADP [cytosol] + H+ [cytosol] + 2 Phosphate [cytosol]. Phosphate transport via ABC system (uptake, periplasm) (EC 3.6.3.27), encoded by WP_089516202.1 and WP_089516204.1 and WP_089516207.1 and WP_089516456.1.
- ATP [cytosol] + H2O [cytosol] + Salmochelin-S4-Fe-III [periplasm] => ADP [cytosol] + H+ [cytosol] + Phosphate [cytosol] + Salmochelin-S4-Fe-III [cytosol]. Salmochelin S4 Fe III transport via ABC system periplasm, no gene assigned.
- Reduced riboflavin + 2 Salmochelin-S4-Fe-III => 2 Fe2+ + 2 H+ + Riboflavin + 2 Salmochelin-S4 in the cytosol. Salmochelin S4 Fe III reduction Fe III unloading, no gene assigned.
- H+ [periplasm] + Salmochelin-S4 [periplasm] => H+ [cytosol] + Salmochelin-S4 [extracellular space]. Salmochelin S4 transport secretion periplasm, no gene assigned.
- H+ [periplasm] + Sulfate [periplasm] => H+ [cytosol] + Sulfate [cytosol]. Sulfate transport in via proton symport (periplasm to cytoplasm), no gene assigned.
- Cadmium [cytosol] + H+ [periplasm] => H+ [cytosol] + Cadmium [periplasm]. Cadmium (Cd+2) transport out via proton antiport (periplasm), encoded by WP_089516038.1.
- Cadmium [periplasm] => Cadmium [cytosol]. Cadmium (+2) transport in via permease (no H+), encoded by WP_089514639.1.
- Co2+ [cytosol] + H+ [periplasm] => H+ [cytosol] + Co2+ [periplasm]. Cobalt (Co+2) transport out via proton antiport (periplasm), encoded by WP_089516038.1.
- Co2+ [periplasm] => Co2+ [cytosol]. Cobalt transport in via permease (no H+), encoded by WP_089514639.1 or WP_089515184.1.
- H+ [periplasm] + Potassium [periplasm] => H+ [cytosol] + Potassium [cytosol]. Potassium transport in via proton symport (periplasm), encoded by WP_089516617.1.
- Potassium [cytosol] + H+ [periplasm] => H+ [cytosol] + Potassium [periplasm]. Potassium transport out via proton antiport (periplasm), encoded by WP_089515404.1.
- Mn2+ [cytosol] + H+ [periplasm] => H+ [cytosol] + Mn2+ [periplasm]. Manganese (Mn+2) transport out via proton antiport (periplasm), encoded by WP_089516038.1.
- Mn2+ [periplasm] => Mn2+ [cytosol]. Manganese transport in via permease (no H+), encoded by WP_089514639.1.
- Nickel [cytosol] + H+ [periplasm] => H+ [cytosol] + Nickel [periplasm]. Nickle (Ni+2) transport out via proton antiport (periplasm), encoded by WP_089516038.1.
- Nickel [periplasm] => Nickel [cytosol]. Nickel (+2) transport in via permease (no H+), encoded by WP_089515184.1.
- Zinc [cytosol] + H+ [periplasm] => H+ [cytosol] + Zinc [periplasm]. Zinc (Zn+2) transport out via proton antiport (periplasm), encoded by WP_089516038.1.
- Zinc [periplasm] => Zinc [cytosol]. Zinc transport in via permease (no H+), encoded by WP_089514639.1.

Genes: WP_089516038.1, WP_089514639.1, WP_089515184.1, WP_089515290.1, WP_089515162.1, WP_089516582.1, WP_089515027.1, WP_089515447.1, WP_089516483.1, WP_089515246.1, WP_089516207.1, WP_089516617.1, WP_089515404.1, WP_089514848.1, WP_089516202.1, WP_089516204.1, WP_089516456.1